Organism: Acer truncatum
Source: MapMan bin assignment (PLAZA 5.0)

Genes assigned to this bin (22):
Atru.chr5.723, Atru.chr11.2006, Atru.chr6.1470, Atru.chr13.109, Atru.chr3.4196, Atru.chr3.218, Atru.chr11.1529, Atru.chr11.435, Atru.chr12.1452, Atru.chr9.2405, Atru.chr12.836, Atru.chr8.2417, Atru.chr3.229, Atru.chr3.597_Atru.chr3.598, Atru.chr8.2380, Atru.chr12.2304, Atru.chr5.1707, Atru.chr4.2291, Atru.chr9.2445, Atru.chr13.107, Atru.chr11.2438, Atru.chr11.2292

MapMan bin: Protein homeostasis > ubiquitin-proteasome system > ubiquitin-fold protein conjugation > ubiquitin conjugation (ubiquitylation) > ubiquitin-ligase E3 activities > U-Box E3 ligase activities > group-II ligase
Identifier: 19.2.2.1.4.2.1
Parent bin: Protein homeostasis > ubiquitin-proteasome system > ubiquitin-fold protein conjugation > ubiquitin conjugation (ubiquitylation) > ubiquitin-ligase E3 activities > U-Box E3 ligase activities
